Pathway: Carotenoid biosynthesis - Myxococcus xanthus
KEGG pathway mxa00906
Organism: Myxococcus xanthus (Prokaryotes > Bacteria > Myxococcota > Myxococcus)
Genes are placed on KEGG's reference pathway by orthology. The organism may not use every step.
Class: Metabolism > Metabolism of terpenoids and polyketides

Lycopene biosynthesis, geranylgeranyl-PP => lycopene (module M00097, complete in this genome):
1. Geranylgeranyl diphosphate => Prephytoene diphosphate. 2 Geranylgeranyl diphosphate <=> Diphosphate + Prephytoene diphosphate (R02065, EC 2.5.1.32). Catalysed by 15-cis-phytoene synthase: crtB (MXAN_0896).
2. Prephytoene diphosphate => 15-cis-Phytoene. Prephytoene diphosphate <=> Diphosphate + 15-cis-Phytoene (R04218, EC 2.5.1.32). Catalysed by 15-cis-phytoene synthase: crtB.
3. 15-cis-Phytoene => 15,9'-dicis-Phytofluene. Reaction R09653. No gene is listed for this step.
4. 15,9'-dicis-Phytofluene => 9,15,9'-tricis-zeta-Carotene. Reaction R09654. No gene is listed for this step.
5. 9,15,9'-tricis-zeta-Carotene => 9,9'-dicis-zeta-Carotene. Reaction R09655. No gene is listed for this step.
6. 9,9'-dicis-zeta-Carotene => 7,9,9'-tricis-Neurosporene. Reaction R09656. No gene is listed for this step.
7. 7,9,9'-tricis-Neurosporene => 7,9,7',9'-tetracis-Lycopene. Reaction R09658. No gene is listed for this step.
8. 7,9,7',9'-tetracis-Lycopene => Lycopene. Reaction R07512. No gene is listed for this step.
9. From the product of step 2: 15-cis-Phytoene => all-trans-Phytofluene. 15-cis-Phytoene + Acceptor <=> all-trans-Phytofluene + Reduced acceptor (R09692, EC 1.3.99.28, 1.3.99.29, 1.3.99.31). Catalysed by phytoene desaturase: MXAN_4052, carC (MXAN_7517), crtI (MXAN_0895).
10. all-trans-Phytofluene => all-trans-zeta-Carotene. all-trans-Phytofluene + Acceptor <=> all-trans-zeta-Carotene + Reduced acceptor (R04787, EC 1.3.99.28, 1.3.99.29, 1.3.99.31). Catalysed by phytoene desaturase: MXAN_4052, carC, crtI.
11. all-trans-zeta-Carotene => all-trans-Neurosporene. all-trans-zeta-Carotene + Reduced acceptor + Oxygen <=> all-trans-Neurosporene + 2 H2O + Acceptor (R04798, EC 1.3.99.26, 1.3.99.28, 1.3.99.31). Catalysed by phytoene desaturase: MXAN_4052, carC, crtI.
12. all-trans-Neurosporene => Lycopene. all-trans-Neurosporene + Reduced acceptor + Oxygen <=> Lycopene + Acceptor + 2 H2O (R04800, EC 1.3.99.26, 1.3.99.31). Catalysed by phytoene desaturase: MXAN_4052, carC, crtI.

Zeaxanthin biosynthesis, lycopene => beta-carotene => zeaxanthin (module M01045, partly present):
1. Lycopene <=> gamma-Carotene (R05341, EC 5.5.1.19). Catalysed by lycopene beta-cyclase: MXAN_0900.
2. gamma-Carotene <=> beta-Carotene (R03824, EC 5.5.1.19). Catalysed by lycopene beta-cyclase: MXAN_0900.
3. beta-Carotene => beta-Cryptoxanthin. Reaction R07558. No gene is listed for this step.
4. beta-Cryptoxanthin => Zeaxanthin. Reaction R07559. No gene is listed for this step.

Further reactions:
- Lycopene => 1-Hydroxy-1,2-dihydrolycopene. Lycopene + H2O <=> 1-Hydroxy-1,2-dihydrolycopene (R07519, EC 4.2.1.131). Catalysed by carotenoid 1,2-hydratase: MXAN_0898.
- Anhydrorhodovibrin => Rhodovibrin. Anhydrorhodovibrin + H2O <=> Rhodovibrin (R07522, EC 4.2.1.131). Catalysed by carotenoid 1,2-hydratase: MXAN_0898.
- gamma-Carotene => 1'-Hydroxy-gamma-carotene. gamma-Carotene + H2O <=> 1'-Hydroxy-gamma-carotene (R07516, EC 4.2.1.131). Catalysed by carotenoid 1,2-hydratase: MXAN_0898.
- beta-Carotene => Echinenone. beta-Carotene + 2 Reduced acceptor + 2 Oxygen <=> Echinenone + 2 Acceptor + 3 H2O (R05345, EC 1.14.99.63). Catalysed by beta-carotene/zeaxanthin 4-ketolase: MXAN_6049.
- Echinenone => Canthaxanthin. Echinenone + 2 Reduced acceptor + 2 Oxygen <=> Canthaxanthin + 2 Acceptor + 3 H2O (R07563, EC 1.14.99.63). Catalysed by beta-carotene/zeaxanthin 4-ketolase: MXAN_6049.
- Prephytoene diphosphate => 15-cis-Phytoene. Prephytoene diphosphate <=> all-trans-Phytoene + Diphosphate (R07270, EC 2.5.1.32). Catalysed by 15-cis-phytoene synthase: crtB.
- all-trans-Neurosporene => Chloroxanthin. all-trans-Neurosporene + H2O <=> Chloroxanthin (R07532, EC 4.2.1.131). Catalysed by carotenoid 1,2-hydratase: MXAN_0898.
- Spheroidene => Hydroxyspheroidene. Spheroidene + H2O <=> Hydroxyspheroidene (R07536, EC 4.2.1.131). Catalysed by carotenoid 1,2-hydratase: MXAN_0898.
- Spheroidenone => Hydroxyspheroidenone. Spheroidenone + H2O <=> Hydroxyspheroidenone (R07539, EC 4.2.1.131). Catalysed by carotenoid 1,2-hydratase: MXAN_0898.
- 3,4-Dihydroanhydrorhodovibrin => 3',4'-Dihydrorhodovibrin. 3,4-Dihydroanhydrorhodovibrin + H2O <=> 3',4'-Dihydrorhodovibrin (R07528, EC 4.2.1.131). Catalysed by carotenoid 1,2-hydratase: MXAN_0898.
- Chlorobactene => Hydroxychlorobactene. Chlorobactene + H2O <=> Hydroxychlorobactene (R07543, EC 4.2.1.131). Catalysed by carotenoid 1,2-hydratase: MXAN_0898.
- (3R,2'S)-Myxol 2'-alpha-L-fucoside => (3S,2'S)-4-Ketomyxol 2'-alpha-L-fucoside. (3R,2'S)-Myxol 2'-alpha-L-fucoside + 2 Reduced acceptor + 2 Oxygen <=> (3S,2'S)-4-Ketomyxol 2'-alpha-L-fucoside + 2 Acceptor + 3 H2O (R07557, EC 1.14.99.64). Catalysed by beta-carotene/zeaxanthin 4-ketolase: MXAN_6049.
- 3'-Hydroxyechinenone => Phoenicoxanthin. 3'-Hydroxyechinenone + 2 Reduced acceptor + 2 Oxygen <=> Phoenicoxanthin + 2 Acceptor + 3 H2O (R07566, EC 1.14.99.64). Catalysed by beta-carotene/zeaxanthin 4-ketolase: MXAN_6049.
- Adonixanthin => Astaxanthin. Adonixanthin + 2 Reduced acceptor + 2 Oxygen <=> Astaxanthin + 2 Acceptor + 3 H2O (R07573, EC 1.14.99.64). Catalysed by beta-carotene/zeaxanthin 4-ketolase: MXAN_6049.
- 3-Hydroxyechinenone => Phoenicoxanthin. 3-Hydroxyechinenone + 2 Reduced acceptor + 2 Oxygen <=> Phoenicoxanthin + 2 Acceptor + 3 H2O (R07567, EC 1.14.99.63). Catalysed by beta-carotene/zeaxanthin 4-ketolase: MXAN_6049.
- Zeaxanthin => Adonixanthin. Zeaxanthin + 2 Reduced acceptor + 2 Oxygen <=> Adonixanthin + 2 Acceptor + 3 H2O (R07571, EC 1.14.99.64). Catalysed by beta-carotene/zeaxanthin 4-ketolase: MXAN_6049.
- beta-Cryptoxanthin => 3'-Hydroxyechinenone. beta-Cryptoxanthin + 2 Reduced acceptor + 2 Oxygen <=> 3'-Hydroxyechinenone + 2 Acceptor + 3 H2O (R07564, EC 1.14.99.63). Catalysed by beta-carotene/zeaxanthin 4-ketolase: MXAN_6049.
- beta-Cryptoxanthin => 3-Hydroxyechinenone. beta-Cryptoxanthin + 2 Reduced acceptor + 2 Oxygen <=> 3-Hydroxyechinenone + 2 Acceptor + 3 H2O (R07565, EC 1.14.99.64). Catalysed by beta-carotene/zeaxanthin 4-ketolase: MXAN_6049.

Modules complete in this genome:
- Lycopene biosynthesis, geranylgeranyl-PP => lycopene (M00097)
